Tricarboxylic acid cycle in Acidothermus cellulolyticus 11B

Class: Carbohydrate metabolism. Proteins placed by automatic annotation (unreviewed entries).

Sub-pathway: (S)-malate from fumarate
Step 1 of 1: fumarate hydratase (EC 4.2.1.2). Genes: fumC (Acel_1879, A0LW41)
  (S)-malate = fumarate + H2O [RHEA:12460]

Sub-pathway: isocitrate from oxaloacetate
Step 1 of 2: citrate synthase (unknown stereospecificity) (EC 2.3.3.16); citrate (Si)-synthase (EC 2.3.3.1). Genes: Acel_1658 (A0LVH0)
  oxaloacetate + acetyl-CoA + H2O = citrate + CoA + H(+) [RHEA:16845]
Step 2 of 2: aconitate hydratase (EC 4.2.1.3). Genes: Acel_1394 (A0LUQ6)
  citrate = D-threo-isocitrate [RHEA:10336]

Sub-pathway: succinyl-CoA from 2-oxoglutarate (dehydrogenase route)
Step 1 of 1: dihydrolipoyllysine-residue succinyltransferase (EC 2.3.1.61); oxoglutarate dehydrogenase (succinyl-transferring) (EC 1.2.4.2). Genes: Acel_0586 (A0LSE9)
  N(6)-[(R)-dihydrolipoyl]-L-lysyl-[protein] + succinyl-CoA = N(6)-[(R)-S(8)-succinyldihydrolipoyl]-L-lysyl-[protein] + CoA [RHEA:15213]
  N(6)-[(R)-lipoyl]-L-lysyl-[protein] + 2-oxoglutarate + H(+) = N(6)-[(R)-S(8)-succinyldihydrolipoyl]-L-lysyl-[protein] + CO2 [RHEA:12188]

Sub-pathway: succinate from succinyl-CoA (ligase route)
Step 1 of 1: succinate--CoA ligase (ADP-forming) (EC 6.2.1.5); succinate--CoA ligase (GDP-forming) (EC 6.2.1.4). Genes: sucD (Acel_0381, A0LRU5)
  succinate + ATP + CoA = succinyl-CoA + ADP + phosphate [RHEA:17661]
  GTP + succinate + CoA = succinyl-CoA + GDP + phosphate [RHEA:22120]

Not placed at a step:
Other members. Genes: Acel_0115 (A0LR31)
